Organism: Yoonia tamlensis. Proteins placed by automatic annotation (unreviewed entries).

Sub-pathway: D-ribose 5-phosphate from beta-D-ribopyranose
Step 2 of 2: ribokinase (EC 2.7.1.15). Genes: rbsK (SAMN04488005_2725, A0A1I6HI41)
  D-ribose + ATP = D-ribose 5-phosphate + ADP + H(+) [RHEA:13697]

Pathway: D-ribose degradation (carbohydrate metabolism) in Yoonia tamlensis.
